Organism: Paenibacillus sabinae T27. Proteins placed by automatic annotation (unreviewed entries).

Sub-pathway: L-seryl-tRNA(Sec) from L-serine and tRNA(Sec)
Step 1 of 1: serine--tRNA ligase (EC 6.1.1.11). Genes: serS (PSAB_00385, X4Z5G4)
  tRNA(Sec) + L-serine + ATP = L-seryl-tRNA(Sec) + AMP + diphosphate + H(+) [RHEA:42580]
  tRNA(Ser) + L-serine + ATP = L-seryl-tRNA(Ser) + AMP + diphosphate + H(+) [RHEA:12292]

Pathway: selenocysteinyl-tRNA(Sec) biosynthesis (aminoacyl-trna biosynthesis) in Paenibacillus sabinae T27.
